Metabolic network rhea_BIFLO of Bifidobacterium longum (strain NCC 2705): one group of reactions.

- ATP phosphoribosyltransferase: diphosphate + 1-(5-phospho-beta-D-ribosyl)-ATP <=> 5-phospho-alpha-D-ribose 1-diphosphate + ATP [generic compartment 1]. Genes: BL0751
- starch synthase (maltosyl-transferring): [(1->4)-alpha-D-glucosyl](n+2) + phosphate <=> [(1->4)-alpha-D-glucosyl](n) + alpha-maltose 1-phosphate [generic compartment 1]. Genes: BL0388
- orotate phosphoribosyltransferase: orotidine 5'-phosphate + diphosphate <=> 5-phospho-alpha-D-ribose 1-diphosphate + orotate [generic compartment 1]. Genes: BL0788
- xanthine phosphoribosyltransferase: XMP + diphosphate <=> 5-phospho-alpha-D-ribose 1-diphosphate + xanthine [generic compartment 1]. Genes: BL0891
- adenine phosphoribosyltransferase: diphosphate + AMP <=> 5-phospho-alpha-D-ribose 1-diphosphate + adenine [generic compartment 1]. Genes: BL0731
- undecaprenyldiphospho-muramoylpentapeptide beta-N-acetylglucosaminyltransferase: UDP + di-trans,octa-cis-undecaprenyl diphospho-[N-acetyl-alpha-D-glucosaminyl-(1->4)]-N-acetyl-alpha-D-muramoyl-L-alanyl-D-glutamyl-meso-2,6-diaminopimeloyl-D-alanyl-D-alanine + H(+) <=> UDP-N-acetyl-alpha-D-glucosamine + di-trans,octa-cis-undecaprenyl diphospho-N-acetyl-alpha-D-muramoyl-L-alanyl-D-glutamyl-meso-2,6-diaminopimeloyl-D-alanyl-D-alanine [generic compartment 1]. Genes: BL1323

Group: Transferases: glycosyltransferases (EC 2.4)
